EMBL GEMs Prauserella marina DSM 45268: Histidine metabolism
Organism: Prauserella marina DSM 45268
16 reactions and 18 genes.
The model file names no subsystems; reactions are grouped by the subsystem or pathway that their identifiers have in BiGG, VMH, KEGG or MetaCyc, so a group may be only a fragment of its pathway.

reaction | equation | compartment | EC | gene rule | PMID
Allantoate amidinohydrolase  reversible | Allantoate + H2O <=> (-)-Ureidoglycolate + Urea | cytosol | 3.5.3.4 | WP_091799996.1 | -
Phosphoribosylpyrophosphate synthetase | ATP + Alpha-D-Ribose 5-phosphate <=> AMP + H+ + 5-Phospho-alpha-D-ribose 1-diphosphate | cytosol | 2.7.6.1 | WP_091809091.1 | -
ATP phosphoribosyltransferase | ATP + 5-Phospho-alpha-D-ribose 1-diphosphate => Diphosphate + 1-(5-Phosphoribosyl)-ATP | cytosol | 2.4.2.17 | WP_091805059.1 | -
Phosphoribosyl-ATP pyrophosphatase | H2O + 1-(5-Phosphoribosyl)-ATP => H+ + Diphosphate + 1-(5-Phosphoribosyl)-AMP | cytosol | 3.6.1.31 | WP_091805062.1 | -
Phosphoribosyl-AMP cyclohydrolase | H2O + 1-(5-Phosphoribosyl)-AMP => 1-(5-Phosphoribosyl)-5-[(5-phosphoribosylamino)methylideneamino]imidazole-4-carboxamide | cytosol | 3.5.4.19 | WP_091807333.1 | -
1-(5-phosphoribosyl)-5-[(5-phosphoribosylamino)methylideneamino)imidazole-4-carboxamide isomerase | 1-(5-Phosphoribosyl)-5-[(5-phosphoribosylamino)methylideneamino]imidazole-4-carboxamide <=> 5-[(5-phospho-1-deoxyribulos-1-ylamino)methylideneamino]-1-(5-phosphoribosyl)imidazole-4-carboxamide | cytosol | 5.3.1.16 | WP_091807325.1 | -
Imidazole-glycerol-3-phosphate synthase | L-Glutamine + 5-[(5-phospho-1-deoxyribulos-1-ylamino)methylideneamino]-1-(5-phosphoribosyl)imidazole-4-carboxamide => 5-Amino-1-(5-Phospho-D-ribosyl)imidazole-4-carboxamide + D-erythro-1-(Imidazol-4-yl)glycerol 3-phosphate + L-Glutamate + H+ | cytosol | 4.1.3.- | WP_091807331.1 | -
Imidazoleglycerol-phosphate dehydratase | D-erythro-1-(Imidazol-4-yl)glycerol 3-phosphate => H2O + 3-(Imidazol-4-yl)-2-oxopropyl phosphate | cytosol | 4.2.1.19 | WP_091800585.1 | -
Histidinol-phosphate transaminase | L-Glutamate + 3-(Imidazol-4-yl)-2-oxopropyl phosphate => 2-Oxoglutarate + L-Histidinol phosphate | cytosol | 2.6.1.9 | WP_091799606.1 or WP_091800582.1 or WP_091801449.1 | -
Histidinol-phosphatase | H2O + L-Histidinol phosphate => L-Histidinol + Phosphate | cytosol | 3.1.3.15 | WP_091809426.1 | -
Histidinol dehydrogenase | H2O + L-Histidinol + 2 NAD+ => 3 H+ + L-Histidine + 2 NADH | cytosol | 1.1.1.23 | WP_091800579.1 or WP_091810138.1 | -
Histidase r | L-Histidine => Ammonium + Urocanate | cytosol | 4.3.1.3 | WP_091810760.1 | -
Urocanase | H2O + Urocanate => 4-Imidazolone-5-propanoate | cytosol | 4.2.1.49 | WP_091810759.1 | -
Imidazolonepropionase | H2O + 4-Imidazolone-5-propanoate => H+ + N-Formimidoyl-L-glutamate | cytosol | 3.5.2.7 | WP_091810757.1 | -
FORGLUIH | 2 H+ + H2O + N-Formimidoyl-L-glutamate => Ammonia + N-Formyl-L-glutamate | cytosol | 3.5.3.13 | WP_091810795.1 | -
N-Formyl-L-glutamate amidohydrolase | H2O + N-Formyl-L-glutamate => Formate + L-Glutamate + 2 H+ | cytosol | 3.5.1.68 | - | -

Genes: WP_091799996.1, WP_091805059.1, WP_091810795.1, WP_091810760.1, WP_091800579.1, WP_091810138.1, WP_091809426.1, WP_091799606.1, WP_091800582.1, WP_091801449.1, WP_091807331.1, WP_091800585.1, WP_091810757.1, WP_091807333.1, WP_091805062.1, WP_091807325.1, WP_091809091.1, WP_091810759.1